16bestgem Fragilariopsis cylindrus: L-arginine degradation VI (arginase 2 pathway)
Organism: Fragilariopsis cylindrus
4 reactions and 12 genes.

- H2O + L-arginine ⇌ urea + L-ornithine in the cytosol. Arginase/deacetylase, encoded by (FRACYDRAFT_268126) or (FRACYDRAFT_182884) or (FRACYDRAFT_206810) or (FRACYDRAFT_159918) or (FRACYDRAFT_206710) or (FRACYDRAFT_177910) or (FRACYDRAFT_161620).
- L-ornithine + 2-oxoglutarate ⇌ L-glutamate + L-glutamate-5-semialdehyde in the cytosol. Ornithine--oxo-glutarate aminotransferase, encoded by (FRACYDRAFT_277974) or (FRACYDRAFT_269005).
- H+ + H2O + (S)-1-pyrroline-5-carboxylate ⇌ L-glutamate-5-semialdehyde in the cytosol. L-glutamate 5-semialdehyde dehydratase (spontaneous), no gene assigned.
- (S)-1-pyrroline-5-carboxylate + NAD(P)H + 2 H+ → L-proline + NAD(P)+ in the cytosol. pyrroline-5-carboxylate reductase, encoded by (FRACYDRAFT_191403) or (FRACYDRAFT_157068) or (FRACYDRAFT_148780).

Genes: FRACYDRAFT_268126, FRACYDRAFT_182884, FRACYDRAFT_206810, FRACYDRAFT_159918, FRACYDRAFT_206710, FRACYDRAFT_177910, FRACYDRAFT_161620, FRACYDRAFT_277974, FRACYDRAFT_269005, FRACYDRAFT_191403, FRACYDRAFT_157068, FRACYDRAFT_148780